Pentose and glucuronate interconversions in Oscillibacter ruminantium GH1
Subsystem of AGORA2 Oscillibacter ruminantium GH1, a genome-scale metabolic model of Oscillibacter ruminantium GH1, version 2.01. It holds 3 reactions and 2 genes.
Reactions are grouped by the subsystem they have in other AGORA2 strains.

reaction | equation | compartment | EC | gene rule | PMID
A5PISO: arabinose-5-phosphate isomerase | D-ribulose 5-phosphate(2-) <-> D-Arabinose 5-phosphate | cytoplasm | 5.3.1.13 | ON16_RS12775 | -
DDGLK: 2-dehydro-3-deoxygluconokinase | 2-Dehydro-3-deoxy-D-gluconate + ATP -> 2-Dehydro-3-deoxy-D-gluconate 6-phosphate + ADP + H+ | cytoplasm | 2.7.1.178, 2.7.1.45 | ON16_RS14200 | -
XYLI1: xylose isomerase | aldehydo-D-xylose <-> D-xylulose | cytoplasm | 5.3.1.5 | - | -

Genes: ON16_RS12775, ON16_RS14200